Ethylbenzene degradation - Paucimonas lemoignei
KEGG pathway plg00642
Organism: Paucimonas lemoignei (Prokaryotes > Bacteria > Betaproteobacteria > Paucimonas)
The steps and any description are KEGG's general ones. This genome's genes are matched to them by orthology.
Class: Metabolism > Xenobiotics biodegradation and metabolism

Reactions
- Benzoylacetyl-CoA => Acetyl-CoA + Benzoyl-CoA. Benzoylacetyl-CoA + CoA <=> Benzoyl-CoA + Acetyl-CoA (R05506, EC 2.3.1.16). Catalysed by acetyl-CoA acyltransferase: fadA_2 (NCTC10937_01945).
